Threonine and Lysine Metabolism in Chryseobacterium hispalense DSM 25574
Subsystem of EMBL GEMs Chryseobacterium hispalense DSM 25574, a genome-scale metabolic model of Chryseobacterium hispalense DSM 25574. It holds 10 reactions and 12 genes.
The model file names no subsystems; reactions are grouped by the subsystem or pathway that their identifiers have in BiGG, VMH, KEGG or MetaCyc, so a group may be only a fragment of its pathway.

1. Aspartate-semialdehyde dehydrogenase (ASAD), EC 1.2.1.11
   L-Aspartate 4-semialdehyde + Nicotinamide adenine dinucleotide phosphate + Phosphate ⇌ 4-Phospho-L-aspartate + H+ + Nicotinamide adenine dinucleotide phosphate - reduced  (cytosol)
   Genes: WP_029298024.1

2. Aspartate kinase (ASPK), EC 2.7.2.4
   L-Aspartate + ATP ⇌ 4-Phospho-L-aspartate + ADP  (cytosol)
   Genes: WP_029295031.1

3. L-allo-threonine dehydrogenase (ATHRDHr), EC 1.1.1.381
   L-Allo-threonine + Nicotinamide adenine dinucleotide phosphate ⇌ L-2-Amino-3-oxobutanoate + H+ + Nicotinamide adenine dinucleotide phosphate - reduced  (cytosol)
   Genes: WP_029295995.1

4. Dihydrodipicolinate synthase (DHDPS)
   L-Aspartate 4-semialdehyde + Pyruvate → 2,3-Dihydrodipicolinate + H+ + 2 H2O  (cytosol)
   Genes: WP_029298499.1

5. Dihydrodipicolinate reductase (NADPH) (DHDPRy), EC 1.3.1.26
   2,3-Dihydrodipicolinate + H+ + Nicotinamide adenine dinucleotide phosphate - reduced → Nicotinamide adenine dinucleotide phosphate + 2,3,4,5-Tetrahydrodipicolinate  (cytosol)
   Genes: WP_029296736.1

6. Tetrahydrodipicolinate succinylase (THDPS), EC 2.3.1.117
   H2O + Succinyl-CoA + 2,3,4,5-Tetrahydrodipicolinate → Coenzyme A + N-Succinyl-2-L-amino-6-oxoheptanedioate  (cytosol)
   Genes: WP_029292475.1 or WP_029293243.1 or WP_029294734.1

7. Succinyldiaminopimelate transaminase (SDPTA), EC 2.6.1.17
   2-Oxoglutarate + N-Succinyl-LL-2,6-diaminoheptanedioate ⇌ L-Glutamate + N-Succinyl-2-L-amino-6-oxoheptanedioate  (cytosol)

8. Succinyl-diaminopimelate desuccinylase (SDPDS), EC 3.5.1.18
   H2O + N-Succinyl-LL-2,6-diaminoheptanedioate → LL-2,6-Diaminoheptanedioate + Succinate  (cytosol)
   Genes: WP_029293908.1 or WP_029298422.1

9. Diaminopimelate epimerase (DAPE), EC 5.1.1.7
   LL-2,6-Diaminoheptanedioate ⇌ Meso-2,6-Diaminoheptanedioate  (cytosol)
   Genes: WP_029293963.1

10. Diaminopimelate decarboxylase (DAPDC), EC 4.1.1.20
   Meso-2,6-Diaminoheptanedioate + H+ → CO2 + L-Lysine  (cytosol)
   Genes: WP_034689801.1